FAD biosynthesis in Malonomonas rubra DSM 5091

Class: Cofactor biosynthesis. Proteins placed by automatic annotation (unreviewed entries).

Sub-pathway: FAD from FMN
Step 1 of 1: FAD synthase (EC 2.7.7.2); riboflavin kinase (EC 2.7.1.26). Genes: SAMN02745165_00586 (A0A1M6D8N3)
  FMN + ATP + H(+) = FAD + diphosphate [RHEA:17237]
  riboflavin + ATP = FMN + ADP + H(+) [RHEA:14357]
